Organism: Alkalihalobacillus sp. LMS39, genome GCF_022812285.1 (Bacilli); 10 of 11 orthologous groups of one pathway present.

- IlvA, Threonine deaminase (COG1171; EC 4.3.1.19): MM271_RS13615 (WP_243527585.1, 415 aa)
  L-threonine = 2-oxobutanoate + NH4(+)
- IlvB, Acetolactate synthase large subunit (COG0028; EC 2.2.1.6): MM271_RS02865 (WP_243531185.1, 545 aa), MM271_RS19495 (WP_243529139.1, 575 aa)
  2 pyruvate + H(+) = (2S)-2-acetolactate + CO2
- IlvH, Acetolactate synthase small subunit (COG0440; EC 2.2.1.6): MM271_RS19490 (WP_243529137.1, 173 aa)
  2 pyruvate + H(+) = (2S)-2-acetolactate + CO2
- IlvC, Ketol-acid reductoisomerase (COG0059; EC 1.1.1.86): MM271_RS19485 (WP_026671527.1, 339 aa)
  (1) (2R)-2,3-dihydroxy-3-methylbutanoate + NADP(+) = (2S)-2-acetolactate + NADPH + H(+). (2) (2R,3R)-2,3-dihydroxy-3-methylpentanoate + NADP(+) = (S)-2-ethyl-2-hydroxy-3-oxobutanoate + NADPH + H(+)
- IlvD, Dihydroxyacid dehydratase (COG0129; EC 4.2.1.9): MM271_RS09705 (WP_243533495.1, 563 aa), MM271_RS19500 (WP_243529142.1, 555 aa)
  (2R)-2,3-dihydroxy-3-methylbutanoate = 3-methyl-2-oxobutanoate + H2O
- LeuA, Isopropylmalate synthase (COG0119; EC 2.3.3.13): MM271_RS11150 (WP_243534466.1, 541 aa), MM271_RS17950 (WP_243534587.1, 302 aa), MM271_RS19480 (WP_243529136.1, 515 aa)
  3-methyl-2-oxobutanoate + acetyl-CoA + H2O = (2S)-2-isopropylmalate + CoA + H(+)
- LeuC, 3-isopropylmalate dehydratase large subunit (COG0065; EC 4.2.1.33): MM271_RS19470 (WP_243529134.1, 470 aa)
  (2R,3S)-3-isopropylmalate = (2S)-2-isopropylmalate
- LeuD, 3-isopropylmalate dehydratase small subunit (COG0066; EC 4.2.1.33): MM271_RS19465 (WP_243529133.1, 194 aa)
  (2R,3S)-3-isopropylmalate = (2S)-2-isopropylmalate
- IlvE, Branched-chain amino acid aminotransferase (COG0115; EC 2.6.1.42): MM271_RS00425 (WP_243530422.1, 284 aa), MM271_RS11375 (WP_243534024.1, 356 aa)
  L-leucine + 2-oxoglutarate = 4-methyl-2-oxopentanoate + L-glutamate
- AspB, Alanine aminotransferase (COG0436; EC 2.6.1.2): MM271_RS01200 (WP_243530606.1, 389 aa), MM271_RS13685 (WP_243527601.1, 394 aa), MM271_RS20970 (WP_243529456.1, 393 aa)
  L-alanine + 2-oxoglutarate = pyruvate + L-glutamate
Not found in this genome: TyrB (COG1448)

Pathway or system: Isoleucine, leucine, valine biosynthesis.
